Ribosome 50S subunit in Maricaulis maris MCS10

Genome GCF_000014745.1 (Alphaproteobacteria); 33 of 33 orthologous groups present.

- RplA, Ribosomal protein L1 (COG0081): MMAR10_RS09350 (WP_011643743.1, 232 aa)
- RplB, Ribosomal protein L2 (COG0090): MMAR10_RS09280 (WP_011643730.1, 278 aa)
- RplC, Ribosomal protein L3 (COG0087): MMAR10_RS09295 (WP_011643733.1, 268 aa)
- RplD, Ribosomal protein L4 (COG0088): MMAR10_RS09290 (WP_011643732.1, 211 aa)
- RplE, Ribosomal protein L5 (COG0094): MMAR10_RS09235 (WP_011643721.1, 186 aa)
- RplF, Ribosomal protein L6P/L9E (COG0097): MMAR10_RS09220 (WP_011643718.1, 177 aa)
- RplI, Ribosomal protein L9 (COG0359): MMAR10_RS06300 (WP_011643150.1, 209 aa)
- RplJ, Ribosomal protein L10 (COG0244): MMAR10_RS09345 (WP_011643742.1, 171 aa)
- RplK, Ribosomal protein L11 (COG0080): MMAR10_RS09355 (WP_011643744.1, 142 aa)
- RplL, Ribosomal protein L7/L12 (COG0222): MMAR10_RS09340 (WP_011643741.1, 123 aa)
- RplM, Ribosomal protein L13 (COG0102): MMAR10_RS07860 (WP_011643453.1, 154 aa)
- RplN, Ribosomal protein L14 (COG0093): MMAR10_RS09245 (WP_011643723.1, 122 aa)
- RplO, Ribosomal protein L15 (COG0200): MMAR10_RS09200 (WP_011643714.1, 159 aa)
- RplP, Ribosomal protein L16/L10AE (COG0197): MMAR10_RS09260 (WP_011643726.1, 137 aa)
- RplQ, Ribosomal protein L17 (COG0203): MMAR10_RS09170 (WP_011643708.1, 140 aa)
- RplR, Ribosomal protein L18 (COG0256): MMAR10_RS09215 (WP_011643717.1, 120 aa)
- RplS, Ribosomal protein L19 (COG0335): MMAR10_RS14940 (WP_233353894.1, 130 aa)
- RplT, Ribosomal protein L20 (COG0292): MMAR10_RS00685 (WP_011642072.1, 118 aa)
- RplU, Ribosomal protein L21 (COG0261): MMAR10_RS14360 (WP_011644710.1, 223 aa)
- RplV, Ribosomal protein L22 (COG0091): MMAR10_RS09270 (WP_011643728.1, 126 aa)
- RplW, Ribosomal protein L23 (COG0089): MMAR10_RS09285 (WP_011643731.1, 98 aa)
- RplX, Ribosomal protein L24 (COG0198): MMAR10_RS09240 (WP_011643722.1, 104 aa)
- RplY, Ribosomal protein L25 (general stress protein Ctc) (COG1825): MMAR10_RS03930 (WP_011642697.1, 215 aa)
- RpmA, Ribosomal protein L27 (COG0211): MMAR10_RS14365 (WP_011644711.1, 89 aa)
- RpmB, Ribosomal protein L28 (COG0227): MMAR10_RS11870 (WP_011644227.1, 94 aa)
- RpmC, Ribosomal protein L29 (COG0255): MMAR10_RS09255 (WP_011643725.1, 68 aa)
- RpmD, Ribosomal protein L30/L7E (COG1841): MMAR10_RS09205 (WP_011643715.1, 61 aa)
- RpmE, Ribosomal protein L31 (COG0254): MMAR10_RS13330 (WP_011644511.1, 72 aa)
- RpmF, Ribosomal protein L32 (COG0333): MMAR10_RS07325 (WP_011643350.1, 60 aa)
- RpmG, Ribosomal protein L33 (COG0267): MMAR10_RS06640 (WP_011643217.1, 55 aa)
- RpmH, Ribosomal protein L34 (COG0230): MMAR10_RS02360 (WP_041636704.1, 44 aa)
- RpmI, Ribosomal protein L35 (COG0291): MMAR10_RS00680 (WP_011642071.1, 66 aa)
- RpmJ, Ribosomal protein L36 (COG0257): MMAR10_RS13055 (WP_011644457.1, 41 aa)
